Organism: Spiroplasma sabaudiense Ar-1343. Proteins placed by automatic annotation (unreviewed entries).

Other members. Genes: efp (SSABA_v1c02980, W6AA54)

Pathway: polypeptide chain elongation (protein biosynthesis) in Spiroplasma sabaudiense Ar-1343.
